ARK2C: predicted functional interactions
Reactome functional interaction network. Organism: Homo sapiens.

ARK2C has a predicted functional interaction (classifier score) with UBE2W (0.92).